16bestgem Undaria pinnatifida: sucrose degradation IV (sucrose phosphorylase)
Organism: Undaria pinnatifida
3 reactions and 16 genes.

1. ATP:D-fructose 6-phosphotransferase
   β-D-fructofuranose + ATP -> H+ + β-D-fructofuranose 6-phosphate + ADP  (cytosol)
   Genes: (UNPIN0005CG0720) or (UNPIN0235CG0180) or (UNPIN0018CG0360) or (UNPIN0021CG0660) or (UNPIN0373CG0240)

2. beta-D-Glucose 6-phosphate ketol-isomerase
   α-D-glucose 6-phosphate <-> β-D-fructofuranose 6-phosphate  (cytosol)
   Genes: (UNPIN0170CG0110 and UNPIN0170CG0100) or (UNPIN0170CG0110) or (UNPIN0134CG0120) or (UNPIN0140CG0010) or (UNPIN0170CG0110 and UNPIN0170CG0100 and UNPIN0134CG0120) or (UNPIN0767CG0040) or (UNPIN0170CG0100)

3. phosphoglucomutase
   α-D-glucopyranose 1-phosphate <-> D-glucopyranose 6-phosphate  (cytosol)
   Genes: (UNPIN0584CG0030) or (UNPIN0354CG0180) or (UNPIN0421CG0040) or (UNPIN2665CG0030) or (UNPIN0767CG0040) or (UNPIN0032CG0370) or (UNPIN0407CG0020)